Regulon: L484_008420 targets
Species: Morus notabilis
Database: PlantRegMap
Method: promoter motif matches that lie in conserved elements or pass the FunTFBS conservation filter

Targets with a functional binding site (FunTFBS) (5):
L484_001759, L484_016057, L484_017473, L484_017671, L484_019657

Targets with a motif in a conserved element (18):
L484_017995, L484_021143, L484_007711, L484_020814, L484_003174, L484_025703, L484_026166, L484_018057, L484_015854, L484_020154, L484_017132, L484_025645, L484_009762, L484_010388, L484_004436, L484_017762, L484_017001, hypothetical
